EMBL GEMs Thermodesulfobacterium hydrogeniphilum DSM 14290: Reactions with no subsystem
Organism: Thermodesulfobacterium hydrogeniphilum DSM 14290
11 reactions and 5 genes.

reaction | equation | compartment | EC | gene rule | PMID
CYSTAi: Cysteine transaminase irreversible | L-Glutamate + Mercaptopyruvate → 2-Oxoglutarate + L-Cysteine | cytosol | 2.6.1.3 | - | -
SCYSSL_1: SCYSSL | 2 Reduced glutathione + S-Sulfo-L-cysteine ⇌ L-Cysteine + Oxidized glutathione + H+ + Sulfite | cytosol | - | - | -
Growth: Biomass reaction | 0.000215957 10-Formyltetrahydrofolate + 0.497466 L-Alanine + 0.000215957 S-Adenosyl-L-methionine + 0.286451 L-Arginine + 0.233442 L-Asparagine + 0.233442 L-Aspartate + 52.4155 ATP + 0.00504062 Calcium + 0.00504062 Chloride + 0.000557809 Coenzyme A + 9.68419e-05 Co2+ + 0.129292 CTP + 0.000686609 Cu2+ + 0.0886878 L-Cysteine + 0.0253397 DATP + 0.0261638 DCTP + 0.0261638 DGTP + 0.0253397 DTTP + 0.000215957 Flavin adenine dinucleotide oxidized + 0.00650293 Fe2+ + 0.00756142 Fe3+ + 0.254849 L-Glutamine + 0.254849 L-Glutamate + 0.59329 Glycine + 0.208303 GTP + 47.0666 H2O + 0.0917461 L-Histidine + 0.281354 L-Isoleucine + 0.189029 Potassium + 0.436303 L-Leucine + 0.332324 L-Lysine + 0.148832 L-Methionine + 0.00840103 Magnesium + 0.000215957 5,10-Methylenetetrahydrofolate + 0.000669178 Mn2+ + 9.68419e-05 Menaquinol 8 + 0.00177318 Nicotinamide adenine dinucleotide + 0.000432883 Nicotinamide adenine dinucleotide phosphate + 0.179414 L-Phenylalanine + 0.214074 L-Proline + 0.000215957 Pyridoxal 5'-phosphate + 0.000215957 Riboflavin + 0.208977 L-Serine + 0.004201 Sulfate + 0.000215957 5,6,7,8-Tetrahydrofolate + 0.000215957 Thiamine diphosphate + 0.245675 L-Threonine + 0.0550478 L-Tryptophan + 0.133541 L-Tyrosine + 0.0968419 Undecaprenyl-diphospho-N-acetylmuramoyl-(N-acetylglucosamine)-L-ala-D-glu-meso-2,6-diaminopimeloyl-D-ala-D-ala + 0.139553 UTP + 0.409798 L-Valine + 0.000330231 Zinc → 52.2462 ADP + 52.2462 H+ + 52.242 Phosphate + 0.749462 Diphosphate | cytosol | - | - | -
ECOAH5_2: 3 hydroxyacyl CoA dehydratase  3 hydroxydodecanoyl CoA | (S)-3-Hydroxydodecanoyl-CoA ⇌ H2O + Trans Dodec 2 enoyl CoA | cytosol | - | - | -
HHDDI_1: 2-hydroxyhepta-2,4-diene-1,7-dioate isomerase | 2-Hydroxyhepta-2-4-dienedioate ⇌ 2-Oxohept-3-ene-1,7-dioate | cytosol | - | - | -
ICH: IMP cyclohydrolase | 5-Formamido-1-(5-phospho-D-ribosyl)imidazole-4-carboxamide → H2O + IMP | cytosol | 3.5.4.10 | WP_038057127.1 | -
KARA1i: Acetohydroxy acid isomeroreductase | (S)-2-Acetolactate + H+ + Nicotinamide adenine dinucleotide phosphate - reduced → (R)-2,3-Dihydroxy-3-methylbutanoate + Nicotinamide adenine dinucleotide phosphate | cytosol | 1.1.1.86 | WP_038056214.1 | -
NCTPPRT: Nicotinate phosphoribosyltransferase | Nicotinate D-ribonucleotide + Diphosphate ⇌ H+ + Nicotinate + 5-Phospho-alpha-D-ribose 1-diphosphate | cytosol | - | - | -
PGK_1: Phosphoglycerate kinase | 3-Phospho-D-glyceroyl phosphate + ADP ⇌ 3-Phospho-D-glycerate + ATP | cytosol | - | WP_038056900.1 | -
AOR_CL: Acetaldehyde:ferredoxin oxidoreductase | Acetaldehyde + H2O + Ferredoxin (oxidized form 4:2) → Acetate + 3 H+ + Ferredoxin (reduced form 4:2) | cytosol | - | WP_038056465.1 | -
FRNDPR2r_1: Ferredoxin : nadp reductase | H+ + Nicotinamide adenine dinucleotide - reduced + 2 Nicotinamide adenine dinucleotide phosphate + Ferredoxin (reduced form 4:2) → Nicotinamide adenine dinucleotide + 2 Nicotinamide adenine dinucleotide phosphate - reduced + Ferredoxin (oxidized form 4:2) | cytosol | - | WP_051920778.1 | -